EMBL GEMs Leptonema illini DSM 21528: Inorganic Ion Transport and Metabolism
Organism: Leptonema illini DSM 21528
31 reactions and 25 genes.
The model file names no subsystems; reactions are grouped by the subsystem or pathway that their identifiers have in BiGG, VMH, KEGG or MetaCyc, so a group may be only a fragment of its pathway.

1. Calcium / sodium antiporter (1:1)
   Calcium [cytosol] + Sodium [periplasm] <-> Sodium [cytosol] + Calcium [periplasm]
   Genes: WP_002770140.1 or WP_002775860.1

2. Chloride transport out via proton antiport (2:1) (periplasm)
   H+ [cytosol] + 2 Chloride [periplasm] -> 2 Chloride [cytosol] + H+ [periplasm]
   Genes: WP_002774530.1

3. Copper transport in via permease (no H+)
   Cu2+ [periplasm] -> Cu2+ [cytosol]
   Genes: WP_002775367.1

4. Fe-enterobactin transport via ABC system (periplasm), EC 3.6.3.34
   ATP [cytosol] + H2O [cytosol] + Fe-enterobactin [periplasm] -> ADP [cytosol] + Fe-enterobactin [cytosol] + H+ [cytosol] + Phosphate [cytosol]

5. Fe-enterobactin reduction (Fe(III)-unloading)
   FADH2 + 2 Fe-enterobactin -> 2 Enterochelin + FAD + 2 Fe2+ + 2 H+  (cytosol)

6. Iron (Fe+2) transport out via proton antiport (periplasm)
   Fe2+ [cytosol] + H+ [periplasm] -> H+ [cytosol] + Fe2+ [periplasm]
   Genes: WP_002768990.1

7. Iron (II) transport via ABC system (periplasm)
   ATP [cytosol] + H2O [cytosol] + Fe2+ [periplasm] -> ADP [cytosol] + Fe2+ [cytosol] + H+ [cytosol] + Phosphate [cytosol]
   Genes: WP_002772994.1

8. Iron (+2) transport in via permease (no H+)
   Fe2+ [periplasm] -> Fe2+ [cytosol]
   Genes: WP_002775367.1

9. Enterochelin transport (secretion periplasm)
   Enterochelin [periplasm] + H+ [periplasm] -> H+ [cytosol] + Enterochelin [extracellular space]

10. Magnesium (Mg+2) ABC transporter (ubtake, periplasm), EC 3.6.3.2
   ATP [cytosol] + H2O [cytosol] + Magnesium [periplasm] -> ADP [cytosol] + H+ [cytosol] + Magnesium [cytosol] + Phosphate [cytosol]
   Genes: WP_002770518.1 or WP_002771044.1

11. Molybdate transport via ABC system (periplasm), EC 3.6.3.29
   ATP [cytosol] + H2O [cytosol] + Molybdate [periplasm] -> ADP [cytosol] + H+ [cytosol] + Molybdate [cytosol] + Phosphate [cytosol]
   Genes: WP_002773570.1 and WP_002773572.1 and WP_002773574.1 and WP_002773579.1

12. Sodium transport out via proton antiport (cytoplasm to periplasm)
   Sodium [cytosol] + H+ [periplasm] -> H+ [cytosol] + Sodium [periplasm]
   Genes: WP_002774728.1

13. Ammonia reversible transport (periplasm)
   Ammonium [periplasm] <-> Ammonium [cytosol]
   Genes: none (spontaneous)

14. Nickle (Ni+2) transport out via proton antiport (periplasm)
   Nickel [cytosol] + H+ [periplasm] -> H+ [cytosol] + Nickel [periplasm]
   Genes: WP_002768990.1 or WP_002773248.1

15. Phosphate reversible transport via symport (periplasm)
   H+ [periplasm] + Phosphate [periplasm] <-> H+ [cytosol] + Phosphate [cytosol]
   Genes: WP_002772779.1

16. Sulfate transport in via proton symport (periplasm to cytoplasm)
   H+ [periplasm] + Sulfate [periplasm] -> H+ [cytosol] + Sulfate [cytosol]
   Genes: WP_040919012.1

17. Sulfate transport via ABC system (periplasm), EC 3.6.3.25
   ATP [cytosol] + H2O [cytosol] + Sulfate [periplasm] -> ADP [cytosol] + H+ [cytosol] + Phosphate [cytosol] + Sulfate [cytosol]
   Genes: (WP_002771728.1 and WP_002773572.1 and WP_002773574.1 and WP_002773579.1) or (WP_002773570.1 and WP_002773572.1 and WP_002773574.1 and WP_002773579.1)

18. Thiosulfate transport via ABC system (periplasm), EC 3.6.3.25
   ATP [cytosol] + H2O [cytosol] + Thiosulfate [periplasm] -> ADP [cytosol] + H+ [cytosol] + Phosphate [cytosol] + Thiosulfate [cytosol]
   Genes: (WP_002771728.1 and WP_002773572.1 and WP_002773574.1 and WP_002773579.1) or (WP_002773570.1 and WP_002773572.1 and WP_002773574.1 and WP_002773579.1)

19. Cadmium (Cd+2) transport out via proton antiport (periplasm)
   Cadmium [cytosol] + H+ [periplasm] -> H+ [cytosol] + Cadmium [periplasm]
   Genes: WP_002768990.1 or WP_002773248.1

20. Cadmium (+2) transport in via permease (no H+)
   Cadmium [periplasm] -> Cadmium [cytosol]
   Genes: WP_002775367.1

21. Cobalt (Co+2) transport out via proton antiport (periplasm)
   Co2+ [cytosol] + H+ [periplasm] -> H+ [cytosol] + Co2+ [periplasm]
   Genes: WP_002768990.1 or WP_002773248.1

22. Cobalt transport in via permease (no H+)
   Co2+ [periplasm] -> Co2+ [cytosol]
   Genes: WP_002775367.1

23. Potassium ABC transporter (periplasm), EC 3.6.3.12
   ATP [cytosol] + H2O [cytosol] + Potassium [periplasm] -> ADP [cytosol] + H+ [cytosol] + Potassium [cytosol] + Phosphate [cytosol]
   Genes: WP_002774775.1 and WP_002774779.1 and WP_002774781.1

24. Potassium transport out via proton antiport (periplasm)
   Potassium [cytosol] + H+ [periplasm] -> H+ [cytosol] + Potassium [periplasm]
   Genes: WP_002773800.1

25. Potassium transport in via proton symport (periplasm)
   H+ [periplasm] + Potassium [periplasm] -> H+ [cytosol] + Potassium [cytosol]
   Genes: WP_078123272.1

26. Manganese (Mn+2) transport out via proton antiport (periplasm)
   Mn2+ [cytosol] + H+ [periplasm] -> H+ [cytosol] + Mn2+ [periplasm]
   Genes: WP_002768990.1 or WP_002773248.1

27. Manganese transport in via permease (no H+)
   Mn2+ [periplasm] -> Mn2+ [cytosol]
   Genes: WP_002775367.1

28. Manganese Mn2 transport via ABC system periplasm, EC 3.6.3.35
   ATP [cytosol] + H2O [cytosol] + Mn2+ [periplasm] -> ADP [cytosol] + H+ [cytosol] + Mn2+ [cytosol] + Phosphate [cytosol]
   Genes: WP_002772753.1 and WP_002773737.1 and WP_002773739.1

29. Zinc (Zn+2) transport out via proton antiport (periplasm)
   Zinc [cytosol] + H+ [periplasm] -> H+ [cytosol] + Zinc [periplasm]
   Genes: WP_002768990.1 or WP_002773248.1

30. Zinc transport in via permease (no H+)
   Zinc [periplasm] -> Zinc [cytosol]
   Genes: WP_002775367.1

31. Zinc (Zn+2) transport via ABC system (periplasm), EC 3.6.3.5
   ATP [cytosol] + H2O [cytosol] + Zinc [periplasm] -> ADP [cytosol] + H+ [cytosol] + Phosphate [cytosol] + Zinc [cytosol]
   Genes: WP_002772753.1 and WP_002773737.1 and WP_002773739.1